Benzoate degradation - Chitinophaga sp. MD30
KEGG pathway chim00362
Organism: Chitinophaga sp. MD30 (Prokaryotes > Bacteria > Bacteroidota > Chitinophaga)
Projected from a reference pathway through KEGG orthologs, so not all of it need apply to this organism.
Class: Metabolism > Xenobiotics biodegradation and metabolism

## Reactions
* Cyclohexane-1-carboxylate => trans-4-Hydroxycyclohexanecarboxylate. Cyclohexane-1-carboxylate + 2 Reduced ferredoxin + Oxygen + 2 H+ <=> trans-4-Hydroxycyclohexanecarboxylate + 2 Oxidized ferredoxin + H2O (R13327, EC 1.14.15.40). Catalysed by ferredoxin, 2Fe-2S: CK934_12790.
* Catechol => 2-Hydroxymuconate semialdehyde. Catechol + Oxygen <=> 2-Hydroxymuconate semialdehyde (R00816, EC 1.13.11.2). Catalysed by catechol 2,3-dioxygenase: CK934_14430.
* 3-Oxoadipyl-CoA => Succinyl-CoA + Acetyl-CoA. Succinyl-CoA + Acetyl-CoA <=> CoA + 3-Oxoadipyl-CoA (R00829, EC 2.3.1.16). Catalysed by acetyl-CoA acyltransferase: CK934_00520, CK934_15450.
* 3-Hydroxypimeloyl-CoA => 3-Oxopimeloyl-CoA. 3-Hydroxypimeloyl-CoA + NAD+ <=> 3-Oxopimeloyl-CoA + NADH + H+ (R05305, EC 1.1.1.35). Catalysed by 3-hydroxyacyl-CoA dehydrogenase: CK934_00325, CK934_15445.
* 3-Oxopimeloyl-CoA => Glutaryl-CoA. 3-Oxopimeloyl-CoA + CoA <=> Glutaryl-CoA + Acetyl-CoA (R05586, EC 2.3.1.16). Catalysed by acetyl-CoA acyltransferase: CK934_00520, CK934_15450.
* Glutaryl-CoA => Crotonoyl-CoA. Glutaryl-CoA + Electron-transferring flavoprotein <=> Crotonoyl-CoA + Reduced electron-transferring flavoprotein + CO2 (R02488, EC 1.3.8.6). Catalysed by glutaryl-CoA dehydrogenase: CK934_23130, CK934_26605.
* Crotonoyl-CoA => (S)-3-Hydroxybutanoyl-CoA. (S)-3-Hydroxybutanoyl-CoA <=> Crotonoyl-CoA + H2O (R03026, EC 4.2.1.17). Catalysed by enoyl-CoA hydratase: CK934_25405.
* (S)-3-Hydroxybutanoyl-CoA => Acetoacetyl-CoA. (S)-3-Hydroxybutanoyl-CoA + NADP+ <=> Acetoacetyl-CoA + NADPH + H+ (R01976, EC 1.1.1.157). Catalysed by 3-hydroxybutyryl-CoA dehydrogenase: CK934_04555, CK934_22145, CK934_26650.
* Acetoacetyl-CoA => Acetyl-CoA. 2 Acetyl-CoA <=> CoA + Acetoacetyl-CoA (R00238, EC 2.3.1.16, 2.3.1.9). Catalysed by acetyl-CoA C-acetyltransferase: CK934_12685, CK934_21290; acetyl-CoA acyltransferase: CK934_00520, CK934_15450.
* 3-Sulfocatechol => 2-Hydroxymuconate. 3-Sulfocatechol + Oxygen + H2O <=> 2-Hydroxymuconate + Sulfite (R07795, EC 1.13.11.2). Catalysed by catechol 2,3-dioxygenase: CK934_14430.
